KBase model GCF_000025325.1: Pyrimidine metabolism
Organism: Haloterrigena turkmenica DSM 5511
36 reactions and 34 genes.
The model file names no subsystems; reactions are grouped by the subsystem or pathway that their identifiers have in BiGG, VMH, KEGG or MetaCyc, so a group may be only a fragment of its pathway.

reaction | equation | compartment | EC | gene rule | PMID
ATP:CMP phosphotransferase | ATP + CMP + H+ <-> ADP + CDP | cytosol | 2.7.4.14, 2.7.4.25 | cmk and cmk | -
ATP:CDP phosphotransferase | ATP + CDP <-> ADP + CTP | cytosol | 2.7.4.6 | ndk | -
UTP:ammonia ligase(ADP-forming) | ATP + NH3 + UTP <-> ADP + Phosphate + CTP + 2 H+ | cytosol | 6.3.4.2 | pyrG | -
CTP aminohydrolase | H2O + CTP + H+ -> NH3 + UTP | cytosol | 3.5.4.13 | dcd | -
UTP:L-glutamine amido-ligase (ADP-forming) | H2O + ATP + L-Glutamine + UTP -> ADP + Phosphate + L-Glutamate + CTP + 2 H+ | cytosol | 6.3.4.2 | pyrG | -
2'-Deoxyuridine 5'-triphosphate:oxydized-thioredoxin 2'-oxidoreductase | CTP + trdrd -> H2O + dCTP + trdox | cytosol | 1.17.4.2 | - | -
ATP:dCDP phosphotransferase | ATP + dCDP <-> ADP + dCTP | cytosol | 2.7.4.6 | ndk | -
dCTP aminohydrolase | H2O + H+ + dCTP -> NH3 + dUTP | cytosol | 3.5.4.13 | dcd | -
ATP:dUDP phosphotransferase | ATP + dUDP <-> ADP + dUTP | cytosol | 2.7.4.6 | ndk | -
dUTP nucleotidohydrolase | H2O + dUTP -> PPi + 2 H+ + dUMP | cytosol | 3.6.1.19, 3.6.1.23 | HTUR_RS16655 | -
2'-Deoxyuridine 5'-monophosphate phosphohydrolase | H2O + dUMP -> Phosphate + Deoxyuridine | cytosol | 3.1.3.5 | HTUR_RS03090 or (surE and surE) | -
5,10-Methylenetetrahydrofolate:dUMP C-methyltransferase | 5-10-Methylenetetrahydrofolate + dUMP -> dTMP + Dihydrofolate | cytosol | 2.1.1.45 | thyA | -
Thymidylate 5'-phosphohydrolase | H2O + dTMP -> Phosphate + Thymidine | cytosol | 3.1.3.35, 3.1.3.5 | HTUR_RS03090 | -
ATP:dTMP phosphotransferase | ATP + H+ + dTMP <-> ADP + dTDP | cytosol | 2.7.4.12, 2.7.4.13, 2.7.4.9 | tmk and HTUR_RS02440 | -
ATP:dTDP phosphotransferase | ATP + dTDP <-> ADP + TTP | cytosol | 2.7.4.6 | ndk | -
NADPH:oxidized-thioredoxin oxidoreductase | NADPH + H+ + trdox <-> NADP + trdrd | cytosol | 1.6.4.5, 1.8.1.9 | HTUR_RS12025 and HTUR_RS21580 and HTUR_RS01335 and HTUR_RS20670 and HTUR_RS15350 and HTUR_RS03895 and HTUR_RS04405 and HTUR_RS09855 and HTUR_RS18955 | -
ATP:UDP phosphotransferase | ATP + UDP <-> ADP + UTP | cytosol | 2.7.4.6 | ndk | -
N-Carbamoyl-beta-alanine amidohydrolase | H2O + 2 H+ + 3-Ureidopropanoate -> CO2 + NH3 + beta-Alanine | cytosol | 3.5.1.6 | HTUR_RS19435 | -
ATP:dCMP phosphotransferase | ATP + H+ + dCMP <-> ADP + dCDP | cytosol | 2.7.4.14, 2.7.4.25 | cmk and cmk | -
2'-Deoxycytidine 5'-monophosphate phosphohydrolase | H2O + dCMP -> Phosphate + Deoxycytidine | cytosol | 3.1.3.-, 3.1.3.5 | HTUR_RS03090 | -
Deoxycytidine aminohydrolase | H2O + H+ + Deoxycytidine -> NH3 + Deoxyuridine | cytosol | 3.5.4.14, 3.5.4.5 | cdd | -
Orotidine-5'-phosphate:diphosphate phospho-alpha-D-ribosyl-transferase | PRPP + Orotate -> PPi + H+ + Orotidylic acid | cytosol | 2.4.2.10 | pyrE | -
orotidine-5'-phosphate carboxy-lyase (UMP-forming) | H+ + Orotidylic acid -> CO2 + UMP | cytosol | 4.1.1.23 | pyrF | -
Uridine 5'-monophosphate phosphohydrolase | H2O + UMP -> Phosphate + Uridine | cytosol | 3.1.3.5 | HTUR_RS03090 | -
Uridine:phosphate alpha-D-ribosyltransferase | Phosphate + Uridine <-> Uracil + Ribose 1-phosphate | cytosol | 2.4.2.2, 2.4.2.3 | HTUR_RS12160 and HTUR_RS02845 | -
uracil hydro-lyase (adding D-ribose 5-phosphate;pseudouridine-5'-phosphate-forming) | Uracil + ribose-5-phosphate -> H2O + Pseudouridine 5'-phosphate | cytosol | 3.2.-.-, 4.2.1.70 | truA | -
UMP:diphosphate phospho-alpha-D-ribosyltransferase | Uracil + PRPP -> PPi + H+ + UMP | cytosol | 2.4.2.9 | upp | -
ATP:UMP phosphotransferase | ATP + H+ + UMP -> ADP + UDP | cytosol | 2.7.4.14, 2.7.4.22, 2.7.4.4 | - | -
(S)-Dihydroorotate amidohydrolase | H2O + S-Dihydroorotate <-> H+ + N-Carbamoyl-L-aspartate | cytosol | 3.5.2.3 | allB | -
Cytidine-5'-monophosphate phosphohydrolase | H2O + CMP -> Phosphate + Cytidine | cytosol | 3.1.3.5, 3.1.3.91 | HTUR_RS03090 | -
ITP:cytidine 5'-phosphotransferase | ITP + Cytidine <-> CMP + H+ + IDP | cytosol | 2.7.1.48 | cmk and cmk | -
Cytidine aminohydrolase | H2O + H+ + Cytidine -> NH3 + Uridine | cytosol | 3.5.4.5 | cdd | -
P1,P4-bis(5'-uridyl)-tetraphosphate uridylohydrolase | H2O + UppppU -> UTP + H+ + UMP | cytosol | 3.6.1.17 | HTUR_RS00480 | -
hydrogen-carbonate:L-glutamine amido-ligase (ADP-forming, carbamate-phosphorylating) | H2O + 2 ATP + L-Glutamine + H2CO3 -> 2 ADP + Phosphate + L-Glutamate + 2 H+ + Carbamoylphosphate | cytosol | 6.3.5.5 | carA and carB and HTUR_RS06630 | -
Carbamoyl-phosphate:L-aspartate carbamoyltransferase | L-Aspartate + Carbamoylphosphate -> Phosphate + H+ + N-Carbamoyl-L-aspartate | cytosol | 2.1.3.2 | pyrB or pyrI | -
3-Ureidoisobutyrate amidohydrolase | H2O + 2 H+ + 3-Ureidoisobutyrate -> CO2 + NH3 + 3-Aminoisobutanoate | cytosol | 3.5.1.6 | HTUR_RS19435 | -

Genes: cmk, ndk, HTUR_RS19435, HTUR_RS03090, pyrF, pyrE, allB, truA, upp, pyrG, pyrB, pyrI, HTUR_RS00480, dcd, carA, carB, HTUR_RS06630, HTUR_RS12160, HTUR_RS02845, cdd, surE, HTUR_RS16655, tmk, HTUR_RS02440, HTUR_RS12025, HTUR_RS21580, HTUR_RS01335, HTUR_RS20670, HTUR_RS15350, HTUR_RS03895, HTUR_RS04405, HTUR_RS09855, HTUR_RS18955, thyA